MapMan bin: Nutrient uptake > transition metal homeostasis > regulation > transcriptional regulator (FIT) of iron homeostasis
Species: Oryza sativa Japonica Group
Database: MapMan bin assignment (MapMan store resource 541)
Identifier: 25.4.2.5
Parent bin: Nutrient uptake > transition metal homeostasis > regulation

Genes assigned to this bin (1):
- LOC107276663 (transcription factor BHLH156-like)
